superpathway of tetrahydrofolate biosynthesis and salvage

Organism: Lactococcus lactis 1064-C11
Source: Lactococcus_lactis_1064_C11_PGDB PathoLogic 1.0 (computationally predicted pathway/genome database)

Identifier: FOLSYN-PWY
Pathway class: Folate Biosynthesis
Sub-pathways: tetrahydrofolate salvage from 5,10-methenyltetrahydrofolate; superpathway of tetrahydrofolate biosynthesis
Linked pathways: chorismate -> chorismate biosynthesis I
Evidence: computational

Reactions in order:
[tetrahydrofolate salvage from 5,10-methenyltetrahydrofolate]
1. a 5,10-methenyltetrahydrofolate + H2O <=> an N10-formyltetrahydrofolate + H+ (EC 3.5.4.9; METHENYLTHFCYCLOHYDRO-RXN)
   no enzyme is linked to this step in the database
2. an N10-formyltetrahydrofolate + N1-(5-phospho-β-D-ribosyl)glycinamide => a tetrahydrofolate + N2-formyl-N1-(5-phospho-β-D-ribosyl)glycinamide + H+ (EC 2.1.2.2; GART-RXN)
   enzyme: Phosphoribosylglycinamide formyltransferase, encoded by purN (PPHIGDPK_02232)
[4-aminobenzoate biosynthesis I]
3. chorismate + L-glutamine => 4-amino-4-deoxychorismate + L-glutamate (EC 2.6.1.85; PABASYN-RXN)
   enzyme: Aminodeoxychorismate synthase component 1, encoded by pabB (PPHIGDPK_00614)
   enzyme: Aminodeoxychorismate/anthranilate synthase component 2, encoded by pabA_1 (PPHIGDPK_00615), pabA_2 (PPHIGDPK_02290)
4. 4-amino-4-deoxychorismate => H+ + 4-aminobenzoate + pyruvate (EC 4.1.3.38; ADCLY-RXN)
   no enzyme is linked to this step in the database
[6-hydroxymethyl-dihydropterin diphosphate biosynthesis I]
5. GTP + H2O => H+ + formate + 7,8-dihydroneopterin 3'-triphosphate (EC 3.5.4.16; GTP-CYCLOHYDRO-I-RXN)
   enzyme: GTP cyclohydrolase 1 type 2, encoded by PPHIGDPK_00248
   enzyme: GTP cyclohydrolase 1, encoded by folE (PPHIGDPK_00169)
6. 7,8-dihydroneopterin 3'-triphosphate + H2O => H+ + 7,8-dihydroneopterin 3'-phosphate + diphosphate (EC 3.6.1.67; H2NEOPTERINP3PYROPHOSPHOHYDRO-RXN)
   enzyme: putative DHNTP pyrophosphohydrolase, encoded by folQ (PPHIGDPK_00167)
7. 7,8-dihydroneopterin 3'-phosphate + H2O => D-erythro-7,8-dihydroneopterin + phosphate (EC 3.6.1; DIHYDRONEOPTERIN-MONO-P-DEPHOS-RXN)
   no enzyme is linked to this step in the database
8. D-erythro-7,8-dihydroneopterin => glycolaldehyde + 6-(hydroxymethyl)-7,8-dihydropterin (EC 4.1.2.25; H2NEOPTERINALDOL-RXN)
   enzyme: Dihydroneopterin aldolase, encoded by folB (PPHIGDPK_00170)
9. 6-(hydroxymethyl)-7,8-dihydropterin + ATP => H+ + (7,8-dihydropterin-6-yl)methyl diphosphate + AMP (EC 2.7.6.3; H2PTERIDINEPYROPHOSPHOKIN-RXN)
   no enzyme is linked to this step in the database
[tetrahydrofolate biosynthesis I]
10. (7,8-dihydropterin-6-yl)methyl diphosphate + 4-aminobenzoate => 7,8-dihydropteroate + diphosphate (EC 2.5.1.15; H2PTEROATESYNTH-RXN)
   enzyme: Dihydropteroate synthase, encoded by folP (PPHIGDPK_00168)
11. L-glutamate + 7,8-dihydropteroate + ATP => H+ + 7,8-dihydrofolate monoglutamate + phosphate + ADP (EC 6.3.2.12; DIHYDROFOLATESYNTH-RXN)
   enzyme: Folylpolyglutamate synthase, encoded by fpgS (PPHIGDPK_00166)
12. a 7,8-dihydrofolate + NADPH + H+ => a tetrahydrofolate + NADP+ (EC 1.5.1.3; DIHYDROFOLATEREDUCT-RXN)
   enzyme: Dihydrofolate reductase, encoded by folA (PPHIGDPK_01605), dhfR (PPHIGDPK_00174)

Genes (12): purN, pabB, pabA_1, pabA_2, PPHIGDPK_00248, folE, folQ, folB, folP, fpgS, folA, dhfR
